Organism: Novosphingobium subterraneum. Proteins placed by automatic annotation (unreviewed entries).

Sub-pathway: sulfite from sulfate
Step 1 of 3: sulfate adenylyltransferase (EC 2.7.7.4); adenylyl-sulfate kinase (EC 2.7.1.25). Genes: cysN (NJ75_03775, A0A0B8ZYW1)
  sulfate + ATP + H(+) = adenosine 5'-phosphosulfate + diphosphate [RHEA:18133]
  adenosine 5'-phosphosulfate + ATP = 3'-phosphoadenylyl sulfate + ADP + H(+) [RHEA:24152]

Pathway: hydrogen sulfide biosynthesis (sulfur metabolism) in Novosphingobium subterraneum.
